# Ribosome - Verrucomicrobia bacterium S94
KEGG pathway vbs03010
Organism: Verrucomicrobia bacterium S94 (Prokaryotes > Bacteria > Verrucomicrobiota > unclassified Verrucomicrobia)
Genes are placed on KEGG's reference pathway by orthology. The organism may not use every step.
Class: Genetic Information Processing > Translation

[Genes]
- rpsA (EGM51_17505): 30S ribosomal protein S1 [K02945]
- rpsB (EGM51_04425): 30S ribosomal protein S2 [K02967]
- EGM51_10400: 30S ribosomal protein S3 [K02982]
- EGM51_17970: 30S ribosomal protein S4 [K02986]
- EGM51_10350: 30S ribosomal protein S5 [K02988]
- rpsF (EGM51_17130): 30S ribosomal protein S6 [K02990]
- EGM51_10445: 30S ribosomal protein S7 [K02992]
- EGM51_10365: 30S ribosomal protein S8 [K02994]
- EGM51_11400: 30S ribosomal protein S9 [K02996]
- EGM51_10435: 30S ribosomal protein S10 [K02946]
- EGM51_10310: 30S ribosomal protein S11 [K02948]
- EGM51_10450: 30S ribosomal protein S12 [K02950]
- EGM51_10315: 30S ribosomal protein S13 [K02952]
- EGM51_05080: 30S ribosomal protein S14 [K02954]
- EGM51_08950: 30S ribosomal protein S15 [K02956]
- EGM51_02625: 30S ribosomal protein S16 [K02959]
- EGM51_10385: 30S ribosomal protein S17 [K02961]
- rpsR (EGM51_17140): 30S ribosomal protein S18 [K02963]
- EGM51_10410: 30S ribosomal protein S19 [K02965]
- rpsT (EGM51_11440): 30S ribosomal protein S20 [K02968]
- rpsU (EGM51_17280): 30S ribosomal protein S21 [K02970]
- EGM51_10495: 50S ribosomal protein L1 [K02863]
- EGM51_10415: 50S ribosomal protein L2 [K02886]
- EGM51_10430: 50S ribosomal protein L3 [K02906]
- EGM51_10425: 50S ribosomal protein L4 [K02926]
- EGM51_10370: 50S ribosomal protein L5 [K02931]
- EGM51_10360: 50S ribosomal protein L6 [K02933]
- EGM51_10485: 50S ribosomal protein L7/L12 [K02935]
- EGM51_17145: 50S ribosomal protein L9 [K02939]
- EGM51_10490: 50S ribosomal protein L10 [K02864]
- rplK (EGM51_10500): 50S ribosomal protein L11 [K02867]
- EGM51_11405: 50S ribosomal protein L13 [K02871]
- EGM51_10380: 50S ribosomal protein L14 [K02874]
- EGM51_10345: 50S ribosomal protein L15 [K02876]
- EGM51_10395: 50S ribosomal protein L16 [K02878]
- EGM51_10300: 50S ribosomal protein L17 [K02879]
- rplR (EGM51_10355): 50S ribosomal protein L18 [K02881]
- EGM51_02640: 50S ribosomal protein L19 [K02884]
- EGM51_10050: 50S ribosomal protein L20 [K02887]
- rplU (EGM51_10070): 50S ribosomal protein L21 [K02888]
- EGM51_10405: 50S ribosomal protein L22 [K02890]
- EGM51_10420: 50S ribosomal protein L23 [K02892]
- EGM51_10375: 50S ribosomal protein L24 [K02895]
- EGM51_17120: 50S ribosomal protein L25 [K02897]
- EGM51_10065: 50S ribosomal protein L27 [K02899]
- rpmB (EGM51_05075): 50S ribosomal protein L28 [K02902]
- EGM51_10390: 50S ribosomal protein L29 [K02904]
- EGM51_09205: 50S ribosomal protein L31 [K02909]
- EGM51_03535: 50S ribosomal protein L32 [K02911]
- rpmG (EGM51_10520): 50S ribosomal protein L33 [K02913]
- EGM51_01560: 50S ribosomal protein L34 [K02914]
- EGM51_10045: 50S ribosomal protein L35 [K02916]
- EGM51_10320: 50S ribosomal protein L36 [K02919]
- EGM51_01495: 23S ribosomal RNA [K01980]
